Vesicle trafficking > post-Golgi trafficking > vesicle tethering > GARP/EARP complexes
Miscanthus sinensis, MapMan bin assignment (PLAZA 5.0)

Identifier: 22.3.4.8
Parent bin: Vesicle trafficking > post-Golgi trafficking > vesicle tethering
Child terms with annotated genes: Vesicle trafficking > post-Golgi trafficking > vesicle tethering > GARP/EARP complexes > component VPS51/UNH (2); Vesicle trafficking > post-Golgi trafficking > vesicle tethering > GARP/EARP complexes > component VPS52/POK (4); Vesicle trafficking > post-Golgi trafficking > vesicle tethering > GARP/EARP complexes > component VPS53/HIT1 (3); Vesicle trafficking > post-Golgi trafficking > vesicle tethering > GARP/EARP complexes > GARP-specific component VPS54 (2); Vesicle trafficking > post-Golgi trafficking > vesicle tethering > GARP/EARP complexes > EARP-specific component Syndetin-like (3)

Vesicle trafficking > post-Golgi trafficking > vesicle tethering > GARP/EARP complexes > component VPS51/UNH (2):
- Misin01G077900
- Misin02G077100

Vesicle trafficking > post-Golgi trafficking > vesicle tethering > GARP/EARP complexes > component VPS52/POK (4):
Misin02G307700, Misin02G186800, Misin01G318600, Misin01G194900

Vesicle trafficking > post-Golgi trafficking > vesicle tethering > GARP/EARP complexes > component VPS53/HIT1 (3):
Misin06G362600, Misin11G134900, Misin06G412700

Vesicle trafficking > post-Golgi trafficking > vesicle tethering > GARP/EARP complexes > GARP-specific component VPS54 (2):
- Misin12G026800
- Misin11G020700

Vesicle trafficking > post-Golgi trafficking > vesicle tethering > GARP/EARP complexes > EARP-specific component Syndetin-like (3):
- MisinT312600
- MisinT312700
- Misin01G291800
